Gnas
Organism: Rattus norvegicus (translated from human by orthology)
Identifier: P63095
Protein name: Guanine nucleotide-binding protein G(s) subunit alpha isoforms short

Regulation collected from pathway and interaction resources:
Gnb1 (Guanine nucleotide-binding protein G(I)/G(S)/G(T) subunit beta-1) inhibits Gnas [HINT, Lit-BM-17, SPIKE, Wang; PMID 15782186, 28437792, 29466332, 29726815, 30209400, 31080070, 31740855, 31915381, 32004469, 32047270, 32076264, 32193322, 32219215, 32296767, 32371397, 32690941, 32698187, 32724086, 32732395, 32807782, 32811827, 33027691, 33177239, 33264604, 33571431, 33571432, 33811074, 33858992, 33957078, 33961781, 34020960, 34083522, 34260945, 34433901, 34547628, 34711980, 34916631, 34937906, 35013280, 35271311, 35324283, 35333651, 35418677, 35418678, 35418679, 35672283, 35676276, 35687690, 35714614, 35858343, 35940204, 35940205, 35970999, 35982227, 36108005, 36385145, 36396650, 36563137, 36575181, 36593162, 36639690, 36721851, 36922591, 37001505, 37051308, 37148874, 37292845, 37327704, 37461561, 37478163, 37537379, 37737235, 37935376, 37935377, 37945893, 37973972, 38048360, 38062020, 38065938, 38182578, 38298116, 38335293, 38376112, 38418462, 38480881, 38603770, 38744983, 26186194, 16189514]
Glp1r activates Gnas [HINT, KEGG, SIGNOR; PMID 26272612, 29466332, 31915381, 32690941, 32724086, 33027691, 33177239, 33957078, 34145245, 34260945, 34547628, 34937906, 35013280, 35217653, 38346960, 35065096]
Adrb2 activates Gnas [BioGRID, CA1, HINT, KEGG, KEGG-MEDICUS, Lit-BM-17, SIGNOR, Wang; PMID 12036966, 6149763, 15782186, 31740855, 32655881, 38480881, 23798571, 14500986, 31160049]
A6KB08 activates Gnas [CA1, HINT, KEGG, KEGG-MEDICUS, SIGNOR, Wang; PMID 1832710, 2898118, 33571431, 33571432, 33750903, 35676276, 35687690, 31160049]
Gcgr (Glucagon receptor) activates Gnas [HINT, HPRD, KEGG, SIGNOR, Wang; PMID 1908089, 32193322, 32371397, 32732395, 35217653, 37001505, 37549266, 12626323]
Ptgir (Prostacyclin receptor) activates Gnas [BioGRID, HINT, HPRD, KEGG, Lit-BM-17, SIGNOR; PMID 11895442, 16114876, 16352729, 16460020, 12488443, 38335293, 31160049]
Mc4r (Melanocortin receptor 4) activates Gnas [HINT, SIGNOR; PMID 33858992, 34433901, 34561620, 20371771, 22215617, 31160049]
A6JEC7 activates Gnas [HINT, HPRD, KEGG, KEGG-MEDICUS, NetPath, SIGNOR; PMID 35940204, 35940205, 9525885, 17891229, 25878058]
Adora2a (Adenosine receptor A2a) activates Gnas [CA1, HINT, KEGG, SIGNOR, Wang; PMID 6162091, 8995267, 27462812, 29726815, 31160049]
Avpr2 (Vasopressin V2 receptor) activates Gnas [HINT, HPRD, KEGG, KEGG-MEDICUS, SIGNOR; PMID 15782186, 34020960, 8621513, 31160049]
Gnas (Guanine nucleotide-binding protein G(s) subunit alpha isoforms short) activates Gnas [HINT, HPRD, SPIKE, Wang; PMID 10598591, 17353931, 36170854, 7797570]
Gnas (Guanine nucleotide-binding protein G(s) subunit alpha isoforms XLas) activates Gnas [HINT, HPRD, SPIKE, Wang; PMID 10598591, 17353931, 36170854, 7797570]
Gnas (Protein ALEX) activates Gnas [HINT, HPRD, SPIKE, Wang; PMID 10598591, 17353931, 36170854, 7797570]
Gnas (Neuroendocrine secretory protein 55) activates Gnas [HINT, HPRD, SPIKE, Wang; PMID 10598591, 17353931, 36170854, 7797570]
Htr6 (5-hydroxytryptamine receptor 6) activates Gnas [HINT, HPRD, SIGNOR, Wang; PMID 11916537, 35714614, 37327704, 31160049]
Pth1r activates Gnas [HINT, KEGG, KEGG-MEDICUS, SIGNOR; PMID 35932760, 37148874, 37286611, 28363951]
A6IV67 activates Gnas [HINT, SIGNOR; PMID 37737235, 38048360, 31160049]
Adora2b activates Gnas [HINT, SIGNOR, Wang; PMID 36563137, 36575181, 31160049]
Cckar activates Gnas [HINT, SIGNOR; PMID 34086670, 35672283, 31160049]
Crhr1 (Corticotropin-releasing hormone receptor 1) activates Gnas [HINT, HPRD, KEGG, KEGG-MEDICUS, SIGNOR; PMID 32004469, 10598591, 22869609]
Gpr119 (Glucose-dependent insulinotropic receptor) activates Gnas [HINT, KEGG, SIGNOR; PMID 35970999, 36396650, 31160049]
Htr4 activates Gnas [CA1, HINT, KEGG, SIGNOR, Wang; PMID 2314390, 35714614, 31160049]
Ptger2 (Prostaglandin E2 receptor EP2 subtype) activates Gnas [HINT, KEGG, SIGNOR; PMID 33811074, 16293724, 31160049]
Ptger4 activates Gnas [HINT, SIGNOR; PMID 33264604, 37478163, 31160049]
Tacr1 (Substance-P receptor) activates Gnas [HINT, SIGNOR; PMID 34711980, 37973972, 31160049]
A6JCR6 activates Gnas [KEGG, SIGNOR, SPIKE, Wang; PMID 31160049, 8386608]
A6K2B2 inhibits Gnas [HINT, HPRD, Wang; PMID 15368366, 33961781]
Adrb3 (Beta-3 adrenergic receptor) activates Gnas [HPRD, KEGG, KEGG-MEDICUS, SIGNOR, Wang; PMID 8011597, 31160049]
Calcrl (Calcitonin gene-related peptide type 1 receptor) activates Gnas [HINT, KEGG; PMID 30209400, 32296767]
Ghrhr activates Gnas [HINT, KEGG, KEGG-MEDICUS; PMID 33060564, 34599099]
Gipr (Gastric inhibitory polypeptide receptor) activates Gnas [HINT, SIGNOR; PMID 35333651, 35065096]
Gpr161 activates Gnas [HINT, SIGNOR; PMID 37292845, 23332756]
Hrh2 activates Gnas [HINT, KEGG, SIGNOR, Wang; PMID 38418462, 31160049]
Htr7 (5-hydroxytryptamine receptor 7) activates Gnas [HINT, SIGNOR, Wang; PMID 35714614, 31160049]
Mc3r (Melanocortin receptor 3) activates Gnas [KEGG, SIGNOR; PMID 20371771, 22215617]
Mc5r (Melanocortin receptor 5) activates Gnas [SIGNOR; PMID 20371771, 31160049]
Oxtr (Oxytocin receptor) activates Gnas [KEGG, SIGNOR; PMID 30739093, 31160049]
Ptgdr activates Gnas [HPRD, SIGNOR; PMID 12672054, 31160049]
Ptgfr (Prostaglandin F2-alpha receptor) activates Gnas [HINT, SIGNOR; PMID 38065938, 31160049]
Sctr activates Gnas [HINT, KEGG; PMID 32811827, 33008599]
A0A096MIT0 activates Gnas [SIGNOR; PMID 31160049]
A0A0G2K118 activates Gnas [SIGNOR, Wang; PMID 31160049]
A0A0G2K505 activates Gnas [SIGNOR; PMID 31160049]
A0A8I6G5V3 inhibits Gnas [SIGNOR; PMID 18948082]
A6HQE4 activates Gnas [SIGNOR; PMID 31160049]
A6HR66 activates Gnas [HINT, Wang; PMID 38182578]
A6I5H2 activates Gnas [CA1; PMID 2941565]
A6I6S6 activates Gnas [SIGNOR; PMID 31160049]
A6I7I2 activates Gnas [SIGNOR; PMID 31160049]
A6IBM0 activates Gnas [SIGNOR; PMID 20055706]
A6IBV0 activates Gnas [SIGNOR; PMID 31160049]
A6IC22 activates Gnas [SIGNOR; PMID 31160049]
A6IEA3 activates Gnas [SIGNOR; PMID 20055706]
A6IJT5 activates Gnas [SIGNOR, Wang; PMID 31160049]
A6IPA6 activates Gnas [SIGNOR; PMID 22944199]
A6IV57 activates Gnas [SIGNOR, Wang; PMID 31160049]
A6IXY0 activates Gnas [KEGG, SIGNOR; PMID 20371771]
A6JP39 activates Gnas [KEGG, SIGNOR; PMID 20055706]
A6K1V7 activates Gnas [KEGG, SIGNOR; PMID 10696571]
A6K9M2 activates Gnas [SIGNOR; PMID 31160049]
Adora1 (Adenosine receptor A1) activates Gnas [HPRD, KEGG; PMID 10521440]
Adra1a (Alpha-1A adrenergic receptor) activates Gnas [SIGNOR; PMID 31160049]
Adra1b activates Gnas [SIGNOR; PMID 31160049]
Adrb1 activates Gnas [KEGG, SIGNOR, Wang; PMID 31160049]
Arrb1 activates Gnas [IntAct, Lit-BM-17, Wang; PMID 23353685]
Avpr1a (Vasopressin V1a receptor) activates Gnas [SIGNOR; PMID 31160049]
Bdkrb1 (B1 bradykinin receptor) activates Gnas [SIGNOR; PMID 31160049]
Ednrb (Endothelin receptor type B) activates Gnas [SIGNOR; PMID 31160049]
F2rl1 (Proteinase-activated receptor 2) activates Gnas [SIGNOR; PMID 31160049]
F2rl2 activates Gnas [SIGNOR; PMID 31160049]
Ffar1 activates Gnas [SIGNOR; PMID 31160049]
Ffar2 (Free fatty acid receptor 2) activates Gnas [SIGNOR; PMID 31160049]
Ffar4 (Free fatty acid receptor 4) activates Gnas [SIGNOR; PMID 31160049]
Fzd3 activates Gnas [HINT, Wang; PMID 38182578]
Ghsr (Growth hormone secretagogue receptor type 1) activates Gnas [SIGNOR; PMID 31160049]
Gnai1 (Guanine nucleotide-binding protein G(i) subunit alpha-1) inhibits Gnas [ACSN, Wang; PMID 10999941]
Gpr132 activates Gnas [SIGNOR; PMID 31160049]
Grm2 (Metabotropic glutamate receptor 2) activates Gnas [SIGNOR; PMID 20055706]
Grm3 activates Gnas [SIGNOR; PMID 20055706]
Grm4 activates Gnas [SIGNOR; PMID 20055706]
Grm5 (Metabotropic glutamate receptor 5) activates Gnas [SIGNOR; PMID 20055706]
Grm6 (Metabotropic glutamate receptor 6) activates Gnas [SIGNOR; PMID 20055706]
Grpr (Gastrin-releasing peptide receptor) activates Gnas [SIGNOR; PMID 31160049]
Lhcgr (Lutropin-choriogonadotropic hormone receptor) activates Gnas [HPRD, KEGG, KEGG-MEDICUS; PMID 10493819]
Lpar6 (Lysophosphatidic acid receptor 6) activates Gnas [KEGG, SIGNOR; PMID 23182454]
Mchr1 (Melanin-concentrating hormone receptor 1) activates Gnas [SIGNOR; PMID 31160049]
Mrgprb2 activates Gnas [SIGNOR; PMID 31160049]
Mrgprb3 activates Gnas [SIGNOR; PMID 31160049]
Mrgprx3 activates Gnas [SIGNOR; PMID 31160049]
Myc (Myc proto-oncogene protein) inhibits Gnas [SPIKE; PMID 17093053]
Nmbr (Neuromedin-B receptor) activates Gnas [SIGNOR; PMID 31160049]
Oxgr1 (2-oxoglutarate receptor 1) activates Gnas [SIGNOR; PMID 31160049]
P2ry1 (P2Y purinoceptor 1) activates Gnas [SIGNOR; PMID 31160049]
P2ry6 (P2Y purinoceptor 6) activates Gnas [SIGNOR; PMID 31160049]
Ptafr (Platelet-activating factor receptor) activates Gnas [SIGNOR; PMID 31160049]
Ptger1 activates Gnas [SIGNOR, Wang; PMID 31160049]
S1pr3 activates Gnas [SIGNOR; PMID 31160049]
Tacr3 (Neuromedin-K receptor) activates Gnas [SIGNOR; PMID 31160049]
Uts2r (Urotensin-2 receptor) activates Gnas [SIGNOR; PMID 31160049]
Signalling regulators without a cited paper, each activates Gnas: A0A8I5ZZ23, Arrb2, Bfar, Cd44, Nr1h4, Opn4, Psmg1, Spag11b, Spag11bl1 [KEGG]; A6HLV7, A6I6F2, Chrm1, Chrm3, Chrm5, Esr1, Esr2, Grk4, Htr5a, Il1a, Prkacb, Prkar1a, Prkar1b, Prkar2a, Prkar2b, Prkca, Prkcb, Wnt4, Wnt5a, Wnt6 [Wang]; Crhr2 [KEGG-MEDICUS]; Fshr [KEGG, KEGG-MEDICUS]
Signalling regulators without a cited paper, each inhibits Gnas: Gnaz [Wang]; Pitx2 [Cui2007, Wang]
A0A0G2JSI8 regulates transcription of Gnas [HTRIdb; PMID 20610535]
Foxp3 regulates transcription of Gnas [HTRIdb; PMID 20554955]
Gata1 (Erythroid transcription factor) induces transcription of Gnas [GEREDB, TRRUST, DoRothEA confidence D; PMID 11418466]
Runx2 induces transcription of Gnas [ExTRI, NTNU.Curated; PMID 16442859]
Yy1 induces transcription of Gnas [ENCODE-distal, ReMap, TRRUST, DoRothEA confidence B; PMID 18458536]
Transcription factors without a cited paper, each regulates transcription of Gnas: E2f2 [HOCOMOCO, RegNetwork, TRED, DoRothEA confidence C]; E2f4 [JASPAR, PAZAR, RegNetwork, TRED, DoRothEA confidence A]
Binding partners, no direction known: Nucb1 [HINT, HPRD; PMID 9647645]; Rgs2 [HPRD, SPIKE; PMID 9794454, 16189514]; Ttc1 [HPRD, InnateDB, SPIKE; PMID 12748287, 16189514]